Organism: Penicillium vulpinum. Proteins placed by automatic annotation (unreviewed entries).

Sub-pathway: L-homocysteine from S-adenosyl-L-homocysteine
Step 1 of 1: adenosylhomocysteinase (EC 3.13.2.1). Genes: PENVUL_c016G06952 (A0A1V6RZK1)
  S-adenosyl-L-homocysteine + H2O = L-homocysteine + adenosine [RHEA:21708]

Pathway: L-homocysteine biosynthesis (amino-acid biosynthesis) in Penicillium vulpinum.
